MapMan bin: DNA damage response > base excision repair (BER) > apurinic/apyrimidinic (AP) endonuclease activities > AP-endonuclease (ARP)
Species: Tarenaya hassleriana
Database: MapMan bin assignment (PLAZA 5.0)
Identifier: 14.5.10.3
Parent bin: DNA damage response > base excision repair (BER) > apurinic/apyrimidinic (AP) endonuclease activities

Genes assigned to this bin (1):
- THA.LOC104803289
